One subsystem of EMBL GEMs Thiohalomonas denitrificans HLD2, a genome-scale metabolic model of Thiohalomonas denitrificans HLD2: 9 reactions and 6 genes.
The model file names no subsystems; reactions are grouped by the subsystem or pathway that their identifiers have in BiGG, VMH, KEGG or MetaCyc, so a group may be only a fragment of its pathway.

- 2-Demethylmenaquinol 8 + Fumarate => 2-Demethylmenaquinone 8 + Succinate in the cytosol. Fumarate reductase (EC 1.3.99.1), no gene assigned.
- ATP + CoA + Succinate <=> ADP + Phosphate + Succinyl-CoA in the cytosol. Succinyl-CoA synthetase (ADP-forming) (EC 6.2.1.5), encoded by WP_092992036.1 and WP_092992038.1.
- Fumarate + H2O <=> L-Malate in the cytosol. Fumarase (EC 4.2.1.2), encoded by WP_092994424.1.
- L-Malate + NAD+ <=> H+ + NADH + Oxaloacetate in the cytosol. Malate dehydrogenase (EC 1.1.1.37), no gene assigned.
- Acetyl-CoA + H2O + Oxaloacetate => Citrate + CoA + H+ in the cytosol. Citrate synthase (EC 2.3.3.3), encoded by WP_092992342.1.
- Citrate <=> Isocitrate in the cytosol. Aconitase (EC 4.2.1.3), encoded by WP_092995793.1.
- Cis-Aconitate + H2O <=> Isocitrate in the cytosol. Aconitase (half-reaction B, Isocitrate hydro-lyase) (EC 4.2.1.3), encoded by WP_092995793.1.
- Isocitrate + NADP+ <=> 2-Oxoglutarate + CO2 + NADPH in the cytosol. Isocitrate dehydrogenase (NADP) (EC 1.1.1.42), encoded by WP_092995678.1.
- Citrate <=> Cis-Aconitate + H2O in the cytosol. Aconitase (half-reaction A, Citrate hydro-lyase) (EC 4.2.1.3), encoded by WP_092995793.1.

Genes: WP_092995793.1, WP_092992342.1, WP_092994424.1, WP_092995678.1, WP_092992036.1, WP_092992038.1

Subsystem: Citric Acid Cycle